Lipid metabolism > fatty acid biosynthesis > mitochondrial fatty acid synthase (mtFAS) system > enoyl-ACP reductase (mtER)
Brassica rapa, MapMan bin assignment (PLAZA 5.0)

Identifier: 5.1.5.7
Parent bin: Lipid metabolism > fatty acid biosynthesis > mitochondrial fatty acid synthase (mtFAS) system

Genes assigned to this bin (1):
- BraA01t02569Z
